Path2Models BMID000000141965: Methane metabolism
Organism: Acidiphilium cryptum (strain JF-5)
33 reactions and 80 genes.
The model assigns no subsystems; reactions are grouped by the KEGG pathway of their KEGG reaction, so a group may be only a fragment of its pathway. Arrows are two-way because the pipeline did not curate directions.

reaction | equation | compartment | EC | gene rule | PMID
MNXR2184_i: D-fructose-1,6-bisphosphate D-glyceraldehyde-3-phosphate-lyase (glycerone-phosphate-forming) | D-fructofuranose 1,6-bisphosphate(4-) ⇌ D-glyceraldehyde 3-phosphate + glycerone phosphate | intracellular | 4.1.2.13 | Acry_0380 or Acry_0823 or MetaCyc_GHET_2481_MONOMER or MetaCyc_GHET_387_MONOMER or MetaCyc_GHET_835_MONOMER | -
MNXR1537_i: ATP:glycerone phosphotransferase | H(+) + ADP + glycerone phosphate ⇌ ATP + glycerone | intracellular | 2.7.1.29 | Acry_2616 or Acry_2617 or MetaCyc_GHET_2665_MONOMER or MetaCyc_GHET_2664_MONOMER | -
MNXR39683_i: D-Fructose-1,6-bisphosphate 1-phosphohydrolase | H2O + D-fructofuranose 1,6-bisphosphate(4-) ⇌ beta-D-fructofuranose 6-phosphate(2-) + phosphate | intracellular | 3.1.3.11 | Acry_0821 or Acry_1297 or MetaCyc_GHET_833_MONOMER or MetaCyc_GHET_1316_MONOMER | -
MNXR39694_i: ATP:D-fructose-6-phosphate 1-phosphotransferase | H(+) + D-fructofuranose 1,6-bisphosphate(4-) + ADP ⇌ ATP + beta-D-fructofuranose 6-phosphate(2-) | intracellular | 2.7.1.11 | Acry_0821 or Acry_1297 | -
MNXR32268_i: 3-Phosphoserine:2-oxoglutarate aminotransferase | 2-oxoglutarate + O-phospho-L-serine ⇌ 3-phospho-hydroxypyruvate + L-glutamate | intracellular | 2.6.1.52 | Acry_2651 or MetaCyc_GHET_2699_MONOMER | -
MNXR4184_i: 3-Phospho-D-glycerate:NAD+ 2-oxidoreductase | H(+) + NADH(2-) + 3-phospho-hydroxypyruvate ⇌ 3-phospho-D-glycerate + NAD(+) | intracellular | 1.1.1.95 | Acry_2572 or Acry_2650 or MetaCyc_GHET_2698_MONOMER | -
MNXR4195_i: 2-Phospho-D-glycerate 2,3-phosphomutase | 3-phospho-D-glycerate ⇌ 2-phospho-D-glycerate | intracellular | 5.4.2.1, 5.4.2.4 | Acry_0209 or Acry_0241 or Acry_0905 or MetaCyc_GHET_140_MONOMER or MetaCyc_GHET_212_MONOMER or MetaCyc_GHET_245_MONOMER or MetaCyc_GHET_440_MONOMER or MetaCyc_GHET_917_MONOMER | -
MNXR1898_i: 2-phospho-D-glycerate hydro-lyase (phosphoenolpyruvate-forming) | H2O + phosphoenolpyruvate ⇌ 2-phospho-D-glycerate | intracellular | 4.2.1.11 | Acry_0167 or MetaCyc_GHET_170_MONOMER | -
MNXR2757_i: ATP:(R)-glycerate 2-phosphotransferase | H(+) + 2-phospho-D-glycerate + ADP ⇌ D-glycerate + ATP | intracellular | 2.7.1.165, 2.7.1.31 | MetaCyc_GHET_1176_MONOMER | -
MNXR2769_i: D-Glycerate:NAD+ 2-oxidoreductase | H(+) + NADH(2-) + 3-hydroxypyruvate ⇌ D-glycerate + NAD(+) | intracellular | 1.1.1.26, 1.1.1.29, 1.1.1.79, 1.1.1.81 | Acry_1160 or Acry_2372 | -
MNXR3464_i: (S)-malate:NAD+ oxidoreductase | H(+) + NADH(2-) + oxaloacetate ⇌ NAD(+) + (S)-malate | intracellular | 1.1.1.299, 1.1.1.37, 1.1.1.38 | Acry_3063 or MetaCyc_GHET_1211_MONOMER or MetaCyc_GHET_3117_MONOMER | -
MNXR9750_i: (S)-Malate:CoA ligase (ADP-forming) | CoA + ATP + (S)-malate ⇌ (S)-malyl-CoA + ADP + phosphate | intracellular | 6.2.1.9 | MetaCyc_GHET_1648_MONOMER | -
MNXR7109_i: (3S)-3-carboxy-3-hydroxypropanoyl-CoA glyoxylate-lyase (acetyl-CoA-forming) | acetyl-CoA(4-) + glyoxylate ⇌ (S)-malyl-CoA | intracellular | 4.1.3.24 | - | -
MNXR2200_i: Formate:NAD+ oxidoreductase | formate + NAD(+) ⇌ NADH(2-) + CO(2) | intracellular | 1.2.1.2 | Acry_0837 or Acry_0839 or Acry_0841 or MetaCyc_GHET_851_MONOMER or MetaCyc_GHET_2081_MONOMER or MetaCyc_GHET_2428_MONOMER | -
MNXR56605_i: pyruvate:ferredoxin 2-oxidoreductase (CoA-acetylating) | H(+) + CO(2) + reduced ferredoxin + acetyl-CoA(4-) ⇌ CoA + oxidized ferredoxin + pyruvate | intracellular | 1.2.7.-, 1.2.7.1 | Acry_1621 or Acry_2013 or Acry_2065 or Acry_2819 or Acry_2820 or Acry_2821 or Acry_2823 | -
MNXR4414_i: ATP:pyruvate,water phosphotransferase | H2O + pyruvate + ATP ⇌ 2 H(+) + AMP + phosphoenolpyruvate + phosphate | intracellular | 2.7.9.2 | Acry_0178 | -
MNXR4381_i: phosphate:oxaloacetate carboxy-lyase (adding phosphate;phosphoenolpyruvate-forming) | H(+) + oxaloacetate + phosphate ⇌ CO(2) + H2O + phosphoenolpyruvate | intracellular | 4.1.1.31 | Acry_1886 | -
MNXR6148_i: formate:NADP+ oxidoreductase | formate + NADP(+) ⇌ CO(2) + NADPH | intracellular | 1.2.1.2, 1.2.1.43 | Acry_0837 or Acry_0839 or Acry_0841 or MetaCyc_GHET_851_MONOMER | -
MNXR2062_i: S-(hydroxymethyl)glutathione dehydrogenase | H(+) + NADH(2-) + S-formylglutathionate(1-) ⇌ S-(hydroxymethyl)glutathione(1-) + NAD(+) | intracellular | 1.-.-.-, 1.1.1.284 | Acry_2794 | -
MNXR2064_i: S-(hydroxymethyl)glutathione synthase | formaldehyde + glutathione ⇌ S-(hydroxymethyl)glutathione(1-) | intracellular | 4.4.1.22 | Acry_2793 | -
MNXR6057_i: Methane,NADH:oxygen oxidoreductase (hydroxylating) | H(+) + NADH(2-) + dioxygen + methane ⇌ methanol + H2O + NAD(+) | intracellular | 1.14.13.25 | Acry_1379 or Acry_1381 or Acry_1799 | -
MNXR640_i: methanol:NAD+ oxidoreductase | H(+) + NADH(2-) + formaldehyde ⇌ methanol + NAD(+) | intracellular | 1.1.1.244 | Acry_1147 or Acry_1851 | -
MNXR10335_i: Methanol:oxygen oxidereductase | hydrogen peroxide + formaldehyde ⇌ methanol + dioxygen | intracellular | 1.1.3.13 | Acry_1147 or Acry_1851 | -
MNXR14745_i: methanol:ferricytochrome-c oxidoreductase | 2 H(+) + 2 ferrocytochrome c + formaldehyde ⇌ methanol + 2 ferricytochrome c | intracellular | 1.1.2.7 | Acry_1147 or Acry_1851 | -
MNXR4486_i: O-phospho-L-serine phosphohydrolase | H2O + O-phospho-L-serine ⇌ L-serine + phosphate | intracellular | 3.1.3.2, 3.1.3.26, 3.1.3.3, 3.1.3.8 | Acry_2835 or MetaCyc_GHET_2887_MONOMER | -
MNXR5465_i: L-Serine:glyoxylate aminotransferase | L-serine + glyoxylate ⇌ glycine + 3-hydroxypyruvate | intracellular | 2.6.1.45 | Acry_1369 or Acry_3418 or Acry_2123 or MetaCyc_GHET_1388_MONOMER or MetaCyc_GHET_3472_MONOMER | -
MNXR2619_i: 5,10-Methylenetetrahydrofolate:glycine hydroxymethyltransferase | (6R)-5,10-methylenetetrahydrofolate + H2O + glycine ⇌ L-serine + (6S)-5,6,7,8-tetrahydrofolate | intracellular | 2.1.2.1 | Acry_2123 or Acry_0049 or MetaCyc_GHET_2878_MONOMER or MetaCyc_GHET_2160_MONOMER | -
MNXR18595_i: 5,10-methylenetetrahydromethanopterin:glycine hydroxymethyltransferase | H2O + glycine + 5,10-methylenetetrahydromethanopterin(3-) ⇌ L-serine + 5,6,7,8-tetrahydromethanopterin(3-) | intracellular | 2.1.2.-, 2.1.2.1 | Acry_2123 | -
MNXR18594_i: carbon monoxide dehydrogenase/acetyl-CoA synthase (CODH/ACS) | H(+) + acetyl-CoA(4-) + 5,6,7,8-tetrahydromethanopterin(3-) ⇌ CoA + 5-methyl-5,6,7,8-tetrahydromethanopterin + carbon monoxide(1+) | intracellular | 1.2.7.4, 1.2.99.2, 2.1.1.245, 2.3.1.-, 2.3.1.169 | Acry_0075 or Acry_0077 or Acry_1968 or Acry_2175 or Acry_2176 or Acry_2211 | -
MNXR390_i: ATP:acetate phosphotransferase | acetyl phosphate(2-) + ADP ⇌ acetate + ATP | intracellular | 2.7.2.1, 2.7.2.15 | Acry_3055 or MetaCyc_GHET_3109_MONOMER | -
MNXR453_i: Acetate:CoA ligase (AMP-forming) | diphosphate(3-) + AMP + acetyl-CoA(4-) ⇌ CoA + acetate + ATP | intracellular | 6.2.1.1 | Acry_0626 or Acry_2288 or MetaCyc_GHET_2326_MONOMER | -
MNXR4826_i: S-Formylglutathione hydrolase | H2O + S-formylglutathionate(1-) ⇌ H(+) + formate + glutathione | intracellular | 3.1.2.12 | Acry_0002 | -
MNXR4502_i: acetyl-CoA:phosphate acetyltransferase | CoA + acetyl phosphate(2-) ⇌ acetyl-CoA(4-) + phosphate | intracellular | 2.3.1.8 | MetaCyc_GHET_3085_MONOMER | -